Non-homologous end-joining - Streptomyces hawaiiensis
KEGG pathway shaw03450
Organism: Streptomyces hawaiiensis (Prokaryotes > Bacteria > Actinomycetota > Streptomyces)
The steps and any description are KEGG's general ones. This genome's genes are matched to them by orthology.
Only part of this genome's gene assignments is listed here.
Class: Genetic Information Processing > Replication and repair

Genes
  CEB94_27855: ATP-dependent DNA ligase [K01971; EC 6.5.1.1]
  CEB94_34285: ATP-dependent DNA ligase [K01971; EC 6.5.1.1]
